Pentose phosphate pathway in Winogradskyella psychrotolerans RS-3

Class: Carbohydrate degradation. Proteins placed by automatic annotation (unreviewed entries).

Sub-pathway: D-glyceraldehyde 3-phosphate and beta-D-fructose 6-phosphate from D-ribose 5-phosphate and D-xylulose 5-phosphate (non-oxidative stage)
Step 2 of 3: transaldolase (EC 2.2.1.2). Genes: tal (ADIWIN_0486, S7VVU0)
  D-sedoheptulose 7-phosphate + D-glyceraldehyde 3-phosphate = D-erythrose 4-phosphate + beta-D-fructose 6-phosphate [RHEA:17053]

Sub-pathway: D-ribulose 5-phosphate from D-glucose 6-phosphate (oxidative stage)
Step 3 of 3: phosphogluconate dehydrogenase (NADP(+)-dependent, decarboxylating) (EC 1.1.1.44). Genes: ADIWIN_3900 (S7VKI7)
  6-phospho-D-gluconate + NADP(+) = D-ribulose 5-phosphate + CO2 + NADPH [RHEA:10116]
